AGORA2 Paeniclostridium sordellii W3025: Propanoate metabolism
Organism: Paeniclostridium sordellii W3025
9 reactions and 6 genes.
Reactions are grouped by the subsystem they have in other AGORA2 strains.

1. Methylmalonyl-CoA mutase (MMM2r), EC 5.4.99.2
   Succinyl-CoA ⇌ (R)-methylmalonyl-CoA(5-)  (cytoplasm)
   Genes: Paeniclostridium_sordellii_W3025__.RAST.CDS.1197

2. methylmalonyl-CoA epimerase (MME), EC 5.1.99.1
   (R)-methylmalonyl-CoA(5-) ⇌ (S)-methylmalonyl-CoA(5-)  (cytoplasm)
   Genes: Paeniclostridium_sordellii_W3025__.RAST.CDS.1194

3. 2-Oxobutanoate formate lyase (OBTFL), EC 2.3.1.54
   2-Oxobutanoate + CoA → Formate + Propanoyl-CoA  (cytoplasm)
   Genes: Paeniclostridium_sordellii_W3025__.RAST.CDS.1281 or Paeniclostridium_sordellii_W3025__.RAST.CDS.2912 or Paeniclostridium_sordellii_W3025__.RAST.CDS.186

4. 2-Methylcitrate Synthase (MCITS), EC 2.3.3.5
   H2O + Oxaloacetate + Propanoyl-CoA → 2-methylcitrate(3-) + CoA + H+  (cytoplasm)

5. 2-methylcitrate dehydratase (MCITD), EC 4.2.1.79
   2-methylcitrate(3-) → (Z)-but-2-ene-1,2,3-tricarboxylate + H2O  (cytoplasm)

6. 2-Methylisocitrate Dehydratase (MICITDr), EC 4.2.1.99
   (Z)-but-2-ene-1,2,3-tricarboxylate + H2O ⇌ (2S,3R)-3-hydroxybutane-1,2,3-tricarboxylate  (cytoplasm)

7. methylisocitrate lyase (MCITL2), EC 4.1.3.30
   (2S,3R)-3-hydroxybutane-1,2,3-tricarboxylate ⇌ Pyruvate + Succinate  (cytoplasm)

8. Phosphate acetyltransferase (PTA2), EC 2.3.1.8
   phosphate + Propanoyl-CoA → CoA + Propanoyl phosphate  (cytoplasm)

9. Propionate kinase (PPAKr), EC 2.7.2.1
   ADP + Propanoyl phosphate ⇌ ATP + Propionate  (cytoplasm)
   Genes: Paeniclostridium_sordellii_W3025__.RAST.CDS.2463